Pathway: Ribosome - Mycoplasma miroungirhinis
KEGG pathway mmio03010
Organism: Mycoplasma miroungirhinis (Prokaryotes > Bacteria > Mycoplasmatota > Mycoplasma)
Genes are placed on KEGG's reference pathway by orthology. The organism may not use every step.
Only part of this genome's gene assignments is listed here.
Class: Genetic Information Processing > Translation

[Genes]
  HLA92_02745: 50S ribosomal protein L1 [K02863]
  HLA92_01520: 50S ribosomal protein L10 [K02864]
  rplK (HLA92_02740): large subunit ribosomal protein L11 [K02867]
  rplM (HLA92_01685): large subunit ribosomal protein L13 [K02871]
  rplN (HLA92_00755): large subunit ribosomal protein L14 [K02874]
  rplO (HLA92_00795): large subunit ribosomal protein L15 [K02876]
  rplP (HLA92_00740): large subunit ribosomal protein L16 [K02878]
  rplQ (HLA92_00840): large subunit ribosomal protein L17 [K02879]
  rplS (HLA92_01135): large subunit ribosomal protein L19 [K02884]
  rplT (HLA92_01190): large subunit ribosomal protein L20 [K02887]
  rplU (HLA92_01835): large subunit ribosomal protein L21 [K02888]
  rplV (HLA92_00730): large subunit ribosomal protein L22 [K02890]
  rplW (HLA92_00715): large subunit ribosomal protein L23 [K02892]
  rpmA (HLA92_01840): large subunit ribosomal protein L27 [K02899]
  HLA92_02925: 50S ribosomal protein L28 [K02902]
  rplC (HLA92_00705): large subunit ribosomal protein L3 [K02906]
  rpmE (HLA92_00490): large subunit ribosomal protein L31 [K02909]
  rpmF (HLA92_00845): large subunit ribosomal protein L32 [K02911]
  rpmG (HLA92_00090): large subunit ribosomal protein L33 [K02913]
  rpmG (HLA92_00950): large subunit ribosomal protein L33 [K02913]
  rpmH (HLA92_02475): large subunit ribosomal protein L34 [K02914]
  rpmI (HLA92_01195): large subunit ribosomal protein L35 [K02916]
  rpmJ (HLA92_00820): large subunit ribosomal protein L36 [K02919]
  rplD (HLA92_00710): large subunit ribosomal protein L4 [K02926]
  rplE (HLA92_00765): large subunit ribosomal protein L5 [K02931]
  rplF (HLA92_00780): large subunit ribosomal protein L6 [K02933]
  rplL (HLA92_01515): large subunit ribosomal protein L7/L12 [K02935]
  rplI (HLA92_03195): large subunit ribosomal protein L9 [K02939]
  rpsJ (HLA92_00700): small subunit ribosomal protein S10 [K02946]
  rpsK (HLA92_00830): small subunit ribosomal protein S11 [K02948]
  rpsL (HLA92_00230): small subunit ribosomal protein S12 [K02950]
  rpsM (HLA92_00825): small subunit ribosomal protein S13 [K02952]
  rpsO (HLA92_00455): small subunit ribosomal protein S15 [K02956]
  rpsP (HLA92_01145): small subunit ribosomal protein S16 [K02959]
  rpsQ (HLA92_00750): small subunit ribosomal protein S17 [K02961]
  rpsS (HLA92_00725): small subunit ribosomal protein S19 [K02965]
  rpsB (HLA92_01665): small subunit ribosomal protein S2 [K02967]
  HLA92_01435: 30S ribosomal protein S20 [K02968]
  rpsC (HLA92_00735): small subunit ribosomal protein S3 [K02982]
  rpsD (HLA92_01375): small subunit ribosomal protein S4 [K02986]
  rpsE (HLA92_00790): small subunit ribosomal protein S5 [K02988]
  rpsF (HLA92_03170): small subunit ribosomal protein S6 [K02990]
  rpsG (HLA92_00235): small subunit ribosomal protein S7 [K02992]
  rpsH (HLA92_00775): small subunit ribosomal protein S8 [K02994]
  rpsI (HLA92_01680): small subunit ribosomal protein S9 [K02996]
